A KEGG organism pathway
Organism: Sulfolobales archaeon HS-7 (Prokaryotes > Archaea > Thermoproteota > unclassified Sulfolobales)
The steps and any description are KEGG's general ones. This genome's genes are matched to them by orthology.

Reactions
  Thiosulfate => Tetrathionate. 2 Thiosulfate + Decylubiquinone <=> Tetrathionate + Decylubiquinol (R07177, EC 1.8.5.2). Catalysed by thiosulfate dehydrogenase (quinone) small subunit: HS7_04140; thiosulfate dehydrogenase (quinone) large subunit: HS7_04130.
  O-Succinyl-L-homoserine + Hydrogen sulfide => Succinate + L-Homocysteine. O-Succinyl-L-homoserine + Hydrogen sulfide <=> L-Homocysteine + Succinate (R01288, EC 2.5.1.48). Catalysed by cystathionine gamma-synthase: HS7_16730.
  Hydrogen sulfide => Polysulfide. n Hydrogen sulfide + n Quinone <=> Polysulfide + n Hydroquinone (R10152, EC 1.8.5.4). Catalysed by sulfide:quinone oxidoreductase: HS7_02070, HS7_11780.

Compounds on the reference map, across all species
Acetate; Succinate; 3'-Phosphoadenylyl sulfate; Adenosine 3',5'-bisphosphate; Sulfate; L-Serine; Acetaldehyde; Sulfur; Sulfite; L-Cysteine; L-Homocysteine; Adenylyl sulfate; Taurine; L-Homoserine; Hydrogen sulfide; Thiosulfate; Methanethiol; Dimethyl sulfide; O-Acetyl-L-serine; O-Succinyl-L-homoserine; Trithionate; Tetrathionate; 2-(Methylthio)ethanesulfonate; S,S-Dimethyl-beta-propiothetin; 3-(Methylthio)propanoate; Dimethyl sulfone; Dimethyl sulfoxide; Methanesulfonic acid; Alkanesulfonate; S-Sulfanylglutathione; Polysulfide; 3-(Methylthio)propanoyl-CoA; 3-(Methylthio)acryloyl-CoA; Protein-trisulfide

Name of this pathway: Sulfur metabolism - Sulfolobales archaeon HS-7
KEGG pathway sahs00920
Class: Metabolism > Energy metabolism

Sulfur is an essential element for life and the metabolism of organic sulfur compounds plays an important role in the global sulfur cycle. Sulfur occurs in various oxidation states ranging from +6 in sulfate to -2 in sulfide (H2S). Sulfate reduction can occur in both an energy consuming assimilatory pathway and an energy producing dissimilatory pathway. The assimilatory pathway, which is found in a wide range of organisms, produces reduced sulfur compounds for the biosynthesis of S-containing amino acids and does not lead to direct excretion of sulfide. In the dissimilatory pathway, which is restricted to obligatory anaerobic bacterial and archaeal lineages, sulfate (or sulfur) is the terminal electron acceptor of the respiratory chain producing large quantities of inorganic sulfide. Both pathways start from the activation of sulfate by reaction with ATP to form adenylyl sulfate (APS). In the assimilatory pathway APS is converted to 3'-phosphoadenylyl sulfate (PAPS) and then reduced to sulfite, and sulfite is further reduced to sulfide by the assimilatory sulfite reductase. In the dissimilatory pathway APS is directly reduced to sulfite, and sulfite is further reduced to sulfide by the dissimilatory sulfite reductase. The capacity for oxidation of sulfur is quite widespread among bacteria and archaea, comprising phototrophs and chemolithoautotrophs. The SOX (sulfur-oxidation) system is a well-known sulfur oxidation pathway and is found in both photosynthetic and non-photosynthetic sulfur-oxidizing bacteria. Green sulfur bacteria and purple sulfur bacteria carry out anoxygenic photosynthesis with reduced sulfur compounds such as sulfide and elemental sulfur, as well as thiosulfate (in some species with the SOX system), as the electron donor for photoautotrophic growth. In some chemolithoautotrophic sulfur oxidizers (such as Thiobacillus denitrificans), it has been suggested that dissimilatory sulfur reduction enzymes operate in the reverse direction, forming a sulfur oxidation pathway from sulfite to APS and then to sulfate.

Modules complete in this genome
  Sulfur reduction, sulfur => sulfide (M00986)

Related pathways
  Glycine, serine and threonine metabolism; Cysteine and methionine metabolism; Methane metabolism; Other carbon fixation pathways
